EMBL GEMs Lactobacillus manihotivorans DSM 13343 JCM 12514: Pyrimidine metabolism
Organism: Lactobacillus manihotivorans DSM 13343 JCM 12514
4 reactions and 3 genes.
The model file names no subsystems; reactions are grouped by the subsystem or pathway that their identifiers have in BiGG, VMH, KEGG or MetaCyc, so a group may be only a fragment of its pathway.

reaction | equation | compartment | EC | gene rule | PMID
DCMPDA: DCMP deaminase | DCMP + H+ + H2O <-> DUMP + Ammonium | cytosol | 3.5.4.12 | WP_056964557.1 | -
PYNP1: Pyrimidine-nucleoside phosphorylase (cytosine) | Cytosine + Alpha-D-Ribose 1-phosphate -> Cytidine + Phosphate | cytosol | 2.4.2.2 | WP_054717799.1 | -
ITCY: ITP:cytidine 5'-phosphotransferase | Cytidine + ITP -> CMP + H+ + IDP | cytosol | 2.7.1.48 | WP_054713804.1 | -
URIK3: Uridine kinase (ITP:Uridine) | ITP + Uridine -> H+ + IDP + UMP | cytosol | 2.7.1.48 | WP_054713804.1 | -

Genes: WP_056964557.1, WP_054713804.1, WP_054717799.1